EMBL GEMs Mycobacterium tusciae DSM 44153: Membrane bioenergetics
Organism: Mycobacterium tusciae DSM 44153
3 reactions and 1 gene.
The model file names no subsystems; reactions are grouped by the subsystem or pathway that their identifiers have in BiGG, VMH, KEGG or MetaCyc, so a group may be only a fragment of its pathway.

1. FMN reductase  NADPH dependent
   FMN + H+ + NADPH → NADP+ + Flavin mononucleotide reduced  (cytosol)

2. NADH dehydrogenase  Menaquinone 7  no proton
   H+ + NADH + Menaquinone 7 → NAD+ + Menaquinol 7  (cytosol)
   Genes: WP_083127214.1

3. Nitrate reductase
   2 H+ [cytosol] + Nitrate [cytosol] + Menaquinol 7 [cytosol] → H2O [cytosol] + Nitrite [cytosol] + 2 H+ [extracellular space] + Menaquinone 7 [cytosol]